A KEGG organism pathway
Organism: Sulfurimonas sp. CVO (Prokaryotes > Bacteria > Campylobacterota > Sulfurimonas)
The steps and any description are KEGG's general ones. This genome's genes are matched to them by orthology.

Genes:
- CVO_02180: DEAD/DEAH box helicase [K03723; EC 5.6.2.4]
- uvrA (CVO_04930): excinuclease ABC subunit UvrA [K03701]
- uvrB (CVO_01720): excinuclease ABC subunit UvrB [K03702]
- uvrC (CVO_07675): excinuclease ABC subunit UvrC [K03703]
- CVO_06220: ATP-dependent helicase [K03657; EC 5.6.2.4]
- CVO_07580: ATP-dependent helicase [K03657; EC 5.6.2.4]
- ligA (CVO_03165): NAD-dependent DNA ligase LigA [K01972; EC 6.5.1.2]

The pathway described above: Nucleotide excision repair - Sulfurimonas sp. CVO
KEGG pathway sulc03420
Class: Genetic Information Processing > Replication and repair

Nucleotide excision repair (NER) is a mechanism to recognize and repair bulky DNA damage caused by compounds, environmental carcinogens, and exposure to UV-light. In humans hereditary defects in the NER pathway are linked to at least three diseases: xeroderma pigmentosum (XP), Cockayne syndrome (CS), and trichothiodystrophy (TTD). The repair of damaged DNA involves at least 30 polypeptides within two different sub-pathways of NER known as transcription-coupled repair (TCR-NER) and global genome repair (GGR-NER). TCR refers to the expedited repair of lesions located in the actively transcribed strand of genes by RNA polymerase II (RNAP II). In GGR-NER the first step of damage recognition involves XPC-hHR23B complex together with XPE complex (in prokaryotes, uvrAB complex). The following steps of GGR-NER and TCR-NER are similar.
